# Clade-specific metabolism > Brassicaceae

Organism: Actinidia chinensis
Source: MapMan bin assignment (PLAZA 5.0)

Clade-specific metabolism > Brassicaceae > glucosinolate biosynthesis (15):
- Actinidia08952
- Actinidia40406
- Actinidia28774
- Actinidia10839
- Actinidia31515
- Actinidia14607
- Actinidia33303
- Actinidia02401
- Actinidia12359
- Actinidia25438
- Actinidia32509
- Actinidia38653
- Actinidia20940
- Actinidia00313
- Actinidia17157

Clade-specific metabolism > Brassicaceae > glucosinolate degradation (1):
- Actinidia37069

Identifier: 30.1
Parent bin: Clade-specific metabolism
Child terms with annotated genes: Clade-specific metabolism > Brassicaceae > glucosinolate biosynthesis (15); Clade-specific metabolism > Brassicaceae > glucosinolate degradation (1)
